Organism: Aquabacterium olei. Proteins placed by automatic annotation (unreviewed entries).

Sub-pathway: (S)-dihydroorotate from bicarbonate
Step 1 of 3: carbamoyl-phosphate synthase (glutamine-hydrolyzing) (EC 6.3.5.5); glutaminase (EC 3.5.1.2). Genes: carA (DEH84_09455, A0A2U8FRG4)
  hydrogencarbonate + L-glutamine + 2 ATP + H2O = carbamoyl phosphate + L-glutamate + 2 ADP + phosphate + 2 H(+) [RHEA:18633]
  L-glutamine + H2O = L-glutamate + NH4(+) [RHEA:15889]
Step 1 of 3: carbamoyl-phosphate synthase (glutamine-hydrolyzing) (EC 6.3.5.5); carbamoyl-phosphate synthase (ammonia) (EC 6.3.4.16). Genes: carB (DEH84_09450, A0A2U8FRD9)
  hydrogencarbonate + L-glutamine + 2 ATP + H2O = carbamoyl phosphate + L-glutamate + 2 ADP + phosphate + 2 H(+) [RHEA:18633]
  hydrogencarbonate + NH4(+) + 2 ATP = carbamoyl phosphate + 2 ADP + phosphate + 2 H(+) [RHEA:18029]
Step 2 of 3: aspartate carbamoyltransferase (EC 2.1.3.2). Genes: pyrB (DEH84_12845, A0A2U8FT48)
  carbamoyl phosphate + L-aspartate = N-carbamoyl-L-aspartate + phosphate + H(+) [RHEA:20013]
Step 3 of 3: dihydroorotase (EC 3.5.2.3). Genes: pyrC (DEH84_01800, A0A2U8FPQ8)
  (S)-dihydroorotate + H2O = N-carbamoyl-L-aspartate + H(+) [RHEA:24296]

Sub-pathway: orotate from (S)-dihydroorotate (quinone route)
Step 1 of 1: dihydroorotate dehydrogenase (quinone) (EC 1.3.5.2). Genes: pyrD (DEH84_09345, A0A2U8FRE4)
  (S)-dihydroorotate + a quinone = orotate + a quinol [RHEA:30187]

Sub-pathway: UMP from orotate
Step 1 of 2: orotate phosphoribosyltransferase (EC 2.4.2.10). Genes: pyrE (DEH84_16085, A0A2U8FUM9)
  orotidine 5'-phosphate + diphosphate = orotate + 5-phospho-alpha-D-ribose 1-diphosphate [RHEA:10380]
Step 2 of 2: orotidine-5'-phosphate decarboxylase (EC 4.1.1.23). Genes: pyrF (DEH84_02310, A0A2U8FN43)
  orotidine 5'-phosphate + H(+) = UMP + CO2 [RHEA:11596]

Pathway: UMP biosynthesis via de novo pathway (pyrimidine metabolism) in Aquabacterium olei.
